# Solute transport > carrier-mediated transport > APC superfamily > potassium cation transporter (HAK/KUP/KT)

Organism: Spirodela polyrhiza
Source: MapMan bin assignment (PLAZA 5.0)

Genes assigned to this bin (12):
- Spipo15G0041800
- Spipo15G0042000
- Spipo5G0024100
- Spipo4G0046200
- Spipo7G0028500
- Spipo20G0001300
- Spipo20G0025100
- Spipo22G0027000
- Spipo3G0039800
- Spipo12G0011100
- Spipo0G0074900
- Spipo23G0037600

Identifier: 24.2.3.11
Parent bin: Solute transport > carrier-mediated transport > APC superfamily
